Organism: Georgenia satyanarayanai. Proteins placed by automatic annotation (unreviewed entries).

Member: phosphatidylglycerol--prolipoprotein diacylglyceryl transferase (EC 2.5.1.145). Genes: lgt (SAMN05216184_101801, A0A2Y9A4R0), lgt (SAMN05216184_1236, A0A2Y9C7X9)
  L-cysteinyl-[prolipoprotein] + a 1,2-diacyl-sn-glycero-3-phospho-(1'-sn-glycerol) = an S-1,2-diacyl-sn-glyceryl-L-cysteinyl-[prolipoprotein] + sn-glycerol 1-phosphate + H(+) [RHEA:56712]

Pathway: lipoprotein biosynthesis (diacylglyceryl transfer) (protein modification) in Georgenia satyanarayanai.
